Predicted complex MECP2-NMNAT1-ZC3H4
Organism: Homo sapiens
Complex Portal accession: CPX-17867

Components:
MECP2 (Methyl-CpG-binding protein 2, UniProt P51608)
NMNAT1 (Nicotinamide/nicotinic acid mononucleotide adenylyltransferase 1, UniProt Q9HAN9)
ZC3H4 (Zinc finger CCCH domain-containing protein 4, UniProt Q9UPT8)

hu.MAP: huMAP3_08074.1
Evidence: machine learning method evidence used in automatic assertion (ECO:0008004)